Pathway: Phenylalanine, tyrosine and tryptophan biosynthesis - Paenibacillus xylanexedens
KEGG pathway pxl00400
Organism: Paenibacillus xylanexedens (Prokaryotes > Bacteria > Bacilli > Paenibacillus)
The steps and any description are KEGG's general ones. This genome's genes are matched to them by orthology.
Class: Metabolism > Amino acid metabolism

[Shikimate pathway, phosphoenolpyruvate + erythrose-4P => chorismate (module M00022, complete in this genome)]
1) Phosphoenolpyruvate + D-Erythrose 4-phosphate => 2-Dehydro-3-deoxy-D-arabino-heptonate 7-phosphate. Phosphoenolpyruvate + D-Erythrose 4-phosphate + H2O <=> 2-Dehydro-3-deoxy-D-arabino-heptonate 7-phosphate + Orthophosphate (R01826, EC 2.5.1.54). Catalysed by 3-deoxy-7-phosphoheptulonate synthase: BS614_13005.
2) 2-Dehydro-3-deoxy-D-arabino-heptonate 7-phosphate => 3-Dehydroquinate. 2-Dehydro-3-deoxy-D-arabino-heptonate 7-phosphate <=> 3-Dehydroquinate + Orthophosphate (R03083, EC 4.2.3.4). Catalysed by 3-dehydroquinate synthase: BS614_22535.
3) 3-Dehydroquinate <=> 3-Dehydroshikimate. 3-Dehydroquinate <=> 3-Dehydroshikimate + H2O (R03084, EC 4.2.1.10). Catalysed by 3-dehydroquinate dehydratase II: BS614_23155.
4) 3-Dehydroshikimate <=> Shikimate. Shikimate + NADP+ <=> 3-Dehydroshikimate + NADPH + H+ (R02413, EC 1.1.1.25). Catalysed by shikimate dehydrogenase: BS614_25050.
5) Shikimate => Shikimate 3-phosphate. ATP + Shikimate <=> ADP + Shikimate 3-phosphate (R02412, EC 2.7.1.71). Catalysed by shikimate kinase: BS614_23900.
6) Shikimate 3-phosphate <=> 5-O-(1-Carboxyvinyl)-3-phosphoshikimate. Phosphoenolpyruvate + Shikimate 3-phosphate <=> Orthophosphate + 5-O-(1-Carboxyvinyl)-3-phosphoshikimate (R03460, EC 2.5.1.19). Catalysed by 3-phosphoshikimate 1-carboxyvinyltransferase: BS614_23890.
7) 5-O-(1-Carboxyvinyl)-3-phosphoshikimate => Chorismate. 5-O-(1-Carboxyvinyl)-3-phosphoshikimate <=> Chorismate + Orthophosphate (R01714, EC 4.2.3.5). Catalysed by chorismate synthase: BS614_22540.

[Tryptophan biosynthesis, chorismate => tryptophan (module M00023, partly present)]
1) Chorismate => Anthranilate. Chorismate + Ammonia <=> Anthranilate + Pyruvate + H2O (R00985, EC 4.1.3.27). Catalysed by anthranilate synthase component I: BS614_22525. Alternatively: Chorismate + L-Glutamine <=> Anthranilate + Pyruvate + L-Glutamate (R00986, EC 4.1.3.27). Catalysed by anthranilate synthase component I: BS614_22525.
2) Anthranilate <=> N-(5-Phospho-D-ribosyl)anthranilate. N-(5-Phospho-D-ribosyl)anthranilate + Diphosphate <=> Anthranilate + 5-Phospho-alpha-D-ribose 1-diphosphate (R01073, EC 2.4.2.18). Catalysed by anthranilate phosphoribosyltransferase: BS614_01770, BS614_22520.
3) N-(5-Phospho-D-ribosyl)anthranilate <=> 1-(2-Carboxyphenylamino)-1-deoxy-D-ribulose 5-phosphate (R03509, EC 5.3.1.24). Catalysed by phosphoribosylanthranilate isomerase: BS614_22510.
4) 1-(2-Carboxyphenylamino)-1-deoxy-D-ribulose 5-phosphate <=> Indoleglycerol phosphate. 1-(2-Carboxyphenylamino)-1-deoxy-D-ribulose 5-phosphate <=> Indoleglycerol phosphate + CO2 + H2O (R03508, EC 4.1.1.48). Catalysed by indole-3-glycerol phosphate synthase: BS614_22515.
5) Indoleglycerol phosphate <=> L-Tryptophan. L-Serine + Indoleglycerol phosphate <=> L-Tryptophan + D-Glyceraldehyde 3-phosphate + H2O (R02722, EC 4.2.1.20). Catalysed by tryptophan synthase alpha chain: BS614_22500; tryptophan synthase beta chain: BS614_22505.

[Phenylalanine biosynthesis, chorismate => phenylpyruvate => phenylalanine (module M00024, partly present)]
1) Chorismate <=> Prephenate (R01715, EC 5.4.99.5). Catalysed by chorismate mutase: BS614_22530; chorismate mutase: BS614_27265.
2) Prephenate => Phenylpyruvate. Prephenate <=> Phenylpyruvate + H2O + CO2 (R01373, EC 4.2.1.51). Catalysed by prephenate dehydratase: BS614_27245.
3) Phenylpyruvate <=> L-Phenylalanine. L-Phenylalanine + 2-Oxoglutarate <=> Phenylpyruvate + L-Glutamate (R00694, EC 2.6.1.9). Catalysed by histidinol-phosphate aminotransferase: BS614_22495.

[Tyrosine biosynthesis, chorismate => HPP => tyrosine (module M00025, partly present)]
1) Chorismate <=> Prephenate. Reaction R01715 (BS614_22530, BS614_27265), as in step 1 of module M00024.
2) Prephenate <=> 3-(4-Hydroxyphenyl)pyruvate. Prephenate + NAD+ <=> 3-(4-Hydroxyphenyl)pyruvate + CO2 + NADH + H+ (R01728, EC 1.3.1.12). Catalysed by prephenate dehydrogenase: BS614_22490.
3) 3-(4-Hydroxyphenyl)pyruvate <=> L-Tyrosine. L-Tyrosine + 2-Oxoglutarate <=> 3-(4-Hydroxyphenyl)pyruvate + L-Glutamate (R00734, EC 2.6.1.9). Catalysed by histidinol-phosphate aminotransferase: BS614_22495.

[Further reactions]
* L-Arogenate => L-Phenylalanine. L-Arogenate <=> L-Phenylalanine + H2O + CO2 (R00691, EC 4.2.1.51). Catalysed by prephenate dehydratase: BS614_27245.
* Indoleglycerol phosphate <=> Indole. Indoleglycerol phosphate <=> Indole + D-Glyceraldehyde 3-phosphate (R02340, EC 4.2.1.20). Catalysed by tryptophan synthase alpha chain: BS614_22500; tryptophan synthase beta chain: BS614_22505.
* Indole => L-Tryptophan. L-Serine + Indole <=> L-Tryptophan + H2O (R00674, EC 4.2.1.20). Catalysed by tryptophan synthase alpha chain: BS614_22500; tryptophan synthase beta chain: BS614_22505.

[Modules complete in this genome]
* Shikimate pathway, phosphoenolpyruvate + erythrose-4P => chorismate (M00022)
